D-ribose degradation in Cotesia congregata

Class: Carbohydrate metabolism. Proteins placed by automatic annotation (unreviewed entries).

Sub-pathway: D-ribose 5-phosphate from beta-D-ribopyranose
Step 2 of 2: ribokinase (EC 2.7.1.15). Genes: HICCMSTLAB_LOCUS12916 (A0A8J2MTT6)
  D-ribose + ATP = D-ribose 5-phosphate + ADP + H(+) [RHEA:13697]
